# Protein biosynthesis > ribosome biogenesis > small ribosomal subunit (SSU) > SSU proteome > component RPS5

Organism: Eragrostis curvula
Source: MapMan bin assignment (PLAZA 5.0)

Genes assigned to this bin (2):
- EJB05_18287
- EJB05_01963

Identifier: 17.1.3.1.6
Parent bin: Protein biosynthesis > ribosome biogenesis > small ribosomal subunit (SSU) > SSU proteome
